Organism: Aeromonas salmonicida sub salmonicida A449, genome GCF_000196395.1 (Gammaproteobacteria); 8 of 10 orthologous groups of one pathway present.

- AcoB, Pyruvate/2-oxoglutarate/acetoin dehydrogenase complex, dehydrogenase (E1) component, beta subunit (COG0022; EC 1.2.4.1): ASA_RS07395 (WP_005320258.1, 328 aa)
- AceF, Pyruvate/2-oxoglutarate dehydrogenase complex, dihydrolipoamide acyltransferase (E2) component (COG0508; EC 2.3.1.12): ASA_RS02220 (WP_005314148.1, 630 aa), ASA_RS07405 (WP_043143953.1, 363 aa), ASA_RS11770 (WP_011898799.1, 394 aa)
- PorA, Pyruvate:ferredoxin oxidoreductase or related 2-oxoacid:ferredoxin oxidoreductase, alpha subunit (COG0674; EC 1.2.7.1): ASA_RS05775 (WP_011898459.1, 1177 aa)
- PorB, Pyruvate:ferredoxin oxidoreductase or related 2-oxoacid:ferredoxin oxidoreductase, beta subunit (COG1013; EC 1.2.7.1): ASA_RS05775 (WP_011898459.1, 1177 aa)
- PorG, Pyruvate:ferredoxin oxidoreductase or related 2-oxoacid:ferredoxin oxidoreductase, gamma subunit (COG1014; EC 1.2.7.1): ASA_RS05775 (WP_011898459.1, 1177 aa)
- AcoA, TPP-dependent pyruvate or acetoin dehydrogenase subunit alpha (COG1071; EC 1.2.4.1): ASA_RS07390 (WP_005320262.1, 364 aa)
- PflD, Pyruvate-formate lyase (COG1882; EC 2.3.1.54): ASA_RS11750 (WP_005310911.1, 760 aa)
- AceE, Pyruvate dehydrogenase complex, dehydrogenase (E1) component (COG2609; EC 1.2.4.1): ASA_RS02215 (WP_005314149.1, 886 aa)
Not found in this genome: PorD (COG1144), PDC1 (COG3961)

Pathway or system: Pyruvate oxidation.
